Organism: Smittium angustum. Proteins placed by automatic annotation (unreviewed entries).

Sub-pathway: D-glyceraldehyde 3-phosphate and glycerone phosphate from D-glucose
Step 1 of 4: hexokinase (EC 2.7.1.1). Genes: BB558_001592 (A0A2U1JB09)
  a D-hexose + ATP = a D-hexose 6-phosphate + ADP + H(+) [RHEA:22740]
  D-fructose + ATP = D-fructose 6-phosphate + ADP + H(+) [RHEA:16125]
Step 3 of 4: 6-phosphofructokinase (EC 2.7.1.11). Genes: BB558_004575 (A0A2U1J2V3)
  beta-D-fructose 6-phosphate + ATP = beta-D-fructose 1,6-bisphosphate + ADP + H(+) [RHEA:16109]
Step 4 of 4: fructose-bisphosphate aldolase (EC 4.1.2.13). Genes: BB558_005538 (A0A2U1J073)
  beta-D-fructose 1,6-bisphosphate = D-glyceraldehyde 3-phosphate + dihydroxyacetone phosphate [RHEA:14729]

Sub-pathway: pyruvate from D-glyceraldehyde 3-phosphate
Step 1 of 5: glyceraldehyde-3-phosphate dehydrogenase (phosphorylating) (EC 1.2.1.12); glyceraldehyde-3-phosphate dehydrogenase (NAD(P)(+)) (phosphorylating) (EC 1.2.1.59). Genes: BB558_000236 (A0A2U1JEQ2)
  D-glyceraldehyde 3-phosphate + phosphate + NAD(+) = (2R)-3-phospho-glyceroyl phosphate + NADH + H(+) [RHEA:10300]
Step 3 of 5: phosphoglycerate mutase (2,3-diphosphoglycerate-dependent) (EC 5.4.2.11); phosphoglycerate mutase (2,3-diphosphoglycerate-independent) (EC 5.4.2.12). Genes: BB558_003669 (A0A2U1J5F1)
  (2R)-2-phosphoglycerate = (2R)-3-phosphoglycerate [RHEA:15901]
Step 4 of 5: phosphopyruvate hydratase (EC 4.2.1.11). Genes: BB558_004716 (A0A2U1J2I7)
  (2R)-2-phosphoglycerate = phosphoenolpyruvate + H2O [RHEA:10164]
Step 5 of 5: pyruvate kinase (EC 2.7.1.40). Genes: BB558_000051 (A0A2U1JFI5)
  pyruvate + ATP = phosphoenolpyruvate + ADP + H(+) [RHEA:18157]

Not placed at a step:
Other members. Genes: BB558_005153 (A0A2U1J197)

Pathway: glycolysis (carbohydrate degradation) in Smittium angustum.
